Protein translocation > nucleus > nucleocytoplasmic transport > cargo receptor activities
Lonicera japonica, MapMan bin assignment (PLAZA 5.0)

Identifier: 23.5.1.2
Parent bin: Protein translocation > nucleus > nucleocytoplasmic transport
Child terms with annotated genes: Protein translocation > nucleus > nucleocytoplasmic transport > cargo receptor activities > import karyopherin (IMPA) (5); Protein translocation > nucleus > nucleocytoplasmic transport > cargo receptor activities > export karyopherin (XPO2) (3); Protein translocation > nucleus > nucleocytoplasmic transport > cargo receptor activities > export karyopherin (XPO3/XPOT) (2); Protein translocation > nucleus > nucleocytoplasmic transport > cargo receptor activities > transport karyopherin (XPO4) (1); Protein translocation > nucleus > nucleocytoplasmic transport > cargo receptor activities > transport karyopherin (XPO5) (1); Protein translocation > nucleus > nucleocytoplasmic transport > cargo receptor activities > export karyopherin (XPO7) (1); Protein translocation > nucleus > nucleocytoplasmic transport > cargo receptor activities > transport karyopherin (TNPO3) (2); Protein translocation > nucleus > nucleocytoplasmic transport > cargo receptor activities > transport karyopherin (PLANTKAP) (1); Protein translocation > nucleus > nucleocytoplasmic transport > cargo receptor activities > import karyopherin (IMB1) (3); Protein translocation > nucleus > nucleocytoplasmic transport > cargo receptor activities > import karyopherin (IMB2) (1); Protein translocation > nucleus > nucleocytoplasmic transport > cargo receptor activities > import karyopherin (IMB3) (2); Protein translocation > nucleus > nucleocytoplasmic transport > cargo receptor activities > import karyopherin (IMB4) (1); Protein translocation > nucleus > nucleocytoplasmic transport > cargo receptor activities > import karyopherin (IMB5) (1); Protein translocation > nucleus > nucleocytoplasmic transport > cargo receptor activities > import karyopherin (KA120) (1); Protein translocation > nucleus > nucleocytoplasmic transport > cargo receptor activities > import karyopherin (SAD2/EMA1) (2); Protein translocation > nucleus > nucleocytoplasmic transport > cargo receptor activities > export karyopherin (XPO1) (1)

Protein translocation > nucleus > nucleocytoplasmic transport > cargo receptor activities > import karyopherin (IMPA) (5):
- Lj3C827T16
- Lj5A326T52
- Lj5A341G20
- Lj6A684G53
- Lj9A206T27

Protein translocation > nucleus > nucleocytoplasmic transport > cargo receptor activities > export karyopherin (XPO2) (3):
- Lj7P499T29
- Lj9A388T38
- Lj9C388G20

Protein translocation > nucleus > nucleocytoplasmic transport > cargo receptor activities > export karyopherin (XPO3/XPOT) (2):
Lj5C36G17 Lj9A532T67

Protein translocation > nucleus > nucleocytoplasmic transport > cargo receptor activities > transport karyopherin (XPO4) (1):
Lj2C42G9

Protein translocation > nucleus > nucleocytoplasmic transport > cargo receptor activities > transport karyopherin (XPO5) (1):
Lj7A481G46

Protein translocation > nucleus > nucleocytoplasmic transport > cargo receptor activities > export karyopherin (XPO7) (1):
- Lj9A653G52

Protein translocation > nucleus > nucleocytoplasmic transport > cargo receptor activities > transport karyopherin (TNPO3) (2):
- Lj9A456G24
- Lj7A620G42

Protein translocation > nucleus > nucleocytoplasmic transport > cargo receptor activities > transport karyopherin (PLANTKAP) (1):
- Lj3A839G57

Protein translocation > nucleus > nucleocytoplasmic transport > cargo receptor activities > import karyopherin (IMB1) (3):
Lj2C69T17, Lj3P898T14, Lj3A899T65

Protein translocation > nucleus > nucleocytoplasmic transport > cargo receptor activities > import karyopherin (IMB2) (1):
Lj5A176G61

Protein translocation > nucleus > nucleocytoplasmic transport > cargo receptor activities > import karyopherin (IMB3) (2):
- Lj1C1135G13
- Lj2A732G49

Protein translocation > nucleus > nucleocytoplasmic transport > cargo receptor activities > import karyopherin (IMB4) (1):
- Lj9A304T87

Protein translocation > nucleus > nucleocytoplasmic transport > cargo receptor activities > import karyopherin (IMB5) (1):
Lj3C1023G11

Protein translocation > nucleus > nucleocytoplasmic transport > cargo receptor activities > import karyopherin (KA120) (1):
- Lj3C949T2

Protein translocation > nucleus > nucleocytoplasmic transport > cargo receptor activities > import karyopherin (SAD2/EMA1) (2):
Lj6A731T90, Lj3C859G10

Protein translocation > nucleus > nucleocytoplasmic transport > cargo receptor activities > export karyopherin (XPO1) (1):
Lj3C888T5
